A KEGG organism pathway
Organism: Phaeobacter porticola (Prokaryotes > Bacteria > Alphaproteobacteria > Phaeobacter)
Derived from the reference map by orthology, which does not show that the pathway is active here.

[Reaction sequence 1]
1) D-Glyceraldehyde 3-phosphate + Pyruvate <=> 1-Deoxy-D-xylulose 5-phosphate. Pyruvate + D-Glyceraldehyde 3-phosphate <=> 1-Deoxy-D-xylulose 5-phosphate + CO2 (R05636, EC 2.2.1.7). Catalysed by 1-deoxy-D-xylulose-5-phosphate synthase: dxs_1 (PhaeoP97_03318).
2) 1-Deoxy-D-xylulose 5-phosphate => 2-C-Methyl-D-erythritol 4-phosphate. 2-C-Methyl-D-erythritol 4-phosphate + NADP+ <=> 1-Deoxy-D-xylulose 5-phosphate + NADPH + H+ (R05688, EC 1.1.1.267). Catalysed by 1-deoxy-D-xylulose-5-phosphate reductoisomerase: dxr (PhaeoP97_01421).
3) 2-C-Methyl-D-erythritol 4-phosphate => 4-(Cytidine 5'-diphospho)-2-C-methyl-D-erythritol. 2-C-Methyl-D-erythritol 4-phosphate + CTP <=> 4-(Cytidine 5'-diphospho)-2-C-methyl-D-erythritol + Diphosphate (R05633, EC 2.7.7.60). Catalysed by 2-C-methyl-D-erythritol 4-phosphate cytidylyltransferase / 2-C-methyl-D-erythritol 2,4-cyclodiphosphate synthase: ispDF (PhaeoP97_01473).
4) 4-(Cytidine 5'-diphospho)-2-C-methyl-D-erythritol => 2-Phospho-4-(cytidine 5'-diphospho)-2-C-methyl-D-erythritol. 4-(Cytidine 5'-diphospho)-2-C-methyl-D-erythritol + ATP <=> 2-Phospho-4-(cytidine 5'-diphospho)-2-C-methyl-D-erythritol + ADP (R05634, EC 2.7.1.148). Catalysed by 4-diphosphocytidyl-2-C-methyl-D-erythritol kinase: PhaeoP97_03025.
5) 2-Phospho-4-(cytidine 5'-diphospho)-2-C-methyl-D-erythritol => 2-C-Methyl-D-erythritol 2,4-cyclodiphosphate. 2-Phospho-4-(cytidine 5'-diphospho)-2-C-methyl-D-erythritol <=> 2-C-Methyl-D-erythritol 2,4-cyclodiphosphate + CMP (R05637, EC 4.6.1.12). Catalysed by 2-C-methyl-D-erythritol 4-phosphate cytidylyltransferase / 2-C-methyl-D-erythritol 2,4-cyclodiphosphate synthase: ispDF.
6) 2-C-Methyl-D-erythritol 2,4-cyclodiphosphate => 1-Hydroxy-2-methyl-2-butenyl 4-diphosphate. 2-C-Methyl-D-erythritol 2,4-cyclodiphosphate + 2 Reduced ferredoxin <=> 1-Hydroxy-2-methyl-2-butenyl 4-diphosphate + H2O + 2 Oxidized ferredoxin (R08689, EC 1.17.7.1). Catalysed by (E)-4-hydroxy-3-methylbut-2-enyl-diphosphate synthase: ispG (PhaeoP97_02034). Alternatively: 1-Hydroxy-2-methyl-2-butenyl 4-diphosphate + H2O + Oxidized flavodoxin <=> 2-C-Methyl-D-erythritol 2,4-cyclodiphosphate + Reduced flavodoxin (R10859, EC 1.17.7.3). Catalysed by (E)-4-hydroxy-3-methylbut-2-enyl-diphosphate synthase: ispG.
7) 1-Hydroxy-2-methyl-2-butenyl 4-diphosphate => Isopentenyl diphosphate. 1-Hydroxy-2-methyl-2-butenyl 4-diphosphate + 2 Reduced ferredoxin + 2 H+ <=> Isopentenyl diphosphate + 2 Oxidized ferredoxin + H2O (R05884, EC 1.17.7.4). Catalysed by 4-hydroxy-3-methylbut-2-en-1-yl diphosphate reductase: ispH (PhaeoP97_00324).
8) Isopentenyl diphosphate <=> Dimethylallyl diphosphate (R01123, EC 5.3.3.2). Catalysed by isopentenyl-diphosphate Delta-isomerase: idi (PhaeoP97_00081).

[Reaction sequence 2 (genes listed for only part of it)]
1) Dimethylallyl diphosphate + Isopentenyl diphosphate => Geranyl diphosphate. Dimethylallyl diphosphate + Isopentenyl diphosphate <=> Diphosphate + Geranyl diphosphate (R01658, EC 2.5.1.1). Catalysed by farnesyl diphosphate synthase: ispA (PhaeoP97_03317).
2) Geranyl diphosphate + Isopentenyl diphosphate => trans,trans-Farnesyl diphosphate. Geranyl diphosphate + Isopentenyl diphosphate <=> Diphosphate + trans,trans-Farnesyl diphosphate (R02003, EC 2.5.1.10). Catalysed by farnesyl diphosphate synthase: ispA.
3) trans,trans-Farnesyl diphosphate + Isopentenyl diphosphate => Geranylgeranyl diphosphate. Reaction R02061. No gene is listed for this step.

[Further reactions]
Acetyl-CoA <=> Acetoacetyl-CoA. 2 Acetyl-CoA <=> CoA + Acetoacetyl-CoA (R00238, EC 2.3.1.16, 2.3.1.9). Catalysed by acetyl-CoA C-acetyltransferase: fadA2 (PhaeoP97_01200), phaA (PhaeoP97_03016), PhaeoP97_03228, PhaeoP97_03514, fadA1 (PhaeoP97_02944).
1-Hydroxy-2-methyl-2-butenyl 4-diphosphate => Dimethylallyl diphosphate. Dimethylallyl diphosphate + 2 Oxidized ferredoxin + H2O <=> 1-Hydroxy-2-methyl-2-butenyl 4-diphosphate + 2 Reduced ferredoxin + 2 H+ (R08210, EC 1.17.7.4). Catalysed by 4-hydroxy-3-methylbut-2-en-1-yl diphosphate reductase: ispH.
trans,trans-Farnesyl diphosphate => di-trans,poly-cis-Undecaprenyl diphosphate. trans,trans-Farnesyl diphosphate + 8 Isopentenyl diphosphate <=> di-trans,poly-cis-Undecaprenyl diphosphate + 8 Diphosphate (R06447, EC 2.5.1.31). Catalysed by undecaprenyl diphosphate synthase: uppS (PhaeoP97_01419).
trans,trans-Farnesyl diphosphate => all-trans-Octaprenyl diphosphate. trans,trans-Farnesyl diphosphate + 5 Isopentenyl diphosphate <=> all-trans-Octaprenyl diphosphate + 5 Diphosphate (R09248, EC 2.5.1.90). Catalysed by octaprenyl-diphosphate synthase: ispB (PhaeoP97_03024).

Name of this pathway: Terpenoid backbone biosynthesis - Phaeobacter porticola
KEGG pathway php00900
Class: Metabolism > Metabolism of terpenoids and polyketides

[Modules complete in this genome]
C10-C20 isoprenoid biosynthesis, bacteria (M00364)
C5 isoprenoid biosynthesis, non-mevalonate pathway (M00096)
